RNA processing > RNA 3'-end processing > mRNA polyadenylation > poly(A) RNA polymerase activity
Tripterygium wilfordii, MapMan bin assignment (PLAZA 5.0)

Identifier: 16.3.1.1
Parent bin: RNA processing > RNA 3'-end processing > mRNA polyadenylation
Child terms with annotated genes: RNA processing > RNA 3'-end processing > mRNA polyadenylation > poly(A) RNA polymerase activity > poly(A) RNA polymerase (6); RNA processing > RNA 3'-end processing > mRNA polyadenylation > poly(A) RNA polymerase activity > poly(A) RNA polymerase regulatory protein (7)

RNA processing > RNA 3'-end processing > mRNA polyadenylation > poly(A) RNA polymerase activity > poly(A) RNA polymerase (6):
TWI09G0276 TWI12G0162 TWI15G0984 TWI34G0264 TWI60G0356 TWI75G0564

RNA processing > RNA 3'-end processing > mRNA polyadenylation > poly(A) RNA polymerase activity > poly(A) RNA polymerase regulatory protein (7):
TWI74G0657, TWI77G0568, TWI23G0967, TWI39G0945, TWI23G0572, TWI59G1039, TWI14G1116
